A KEGG organism pathway
Organism: Stenotrophomonas geniculata (Prokaryotes > Bacteria > other Gammaproteobacteria > Stenotrophomonas)
The steps and any description are KEGG's general ones. This genome's genes are matched to them by orthology.

[Reactions]
trans-Cinnamate => cis-3-(3-Carboxyethenyl)-3,5-cyclohexadiene-1,2-diol. trans-Cinnamate + Oxygen + NADH + H+ <=> cis-3-(3-Carboxyethenyl)-3,5-cyclohexadiene-1,2-diol + NAD+ (R06783, EC 1.14.12.19). Catalysed by 3-phenylpropionate/trans-cinnamate dioxygenase ferredoxin component: RKE57_04955.
2-Hydroxy-2,4-pentadienoate => 4-Hydroxy-2-oxopentanoate. 2-Hydroxy-2,4-pentadienoate + H2O <=> 4-Hydroxy-2-oxopentanoate (R02601, EC 4.2.1.80). Catalysed by 2-keto-4-pentenoate hydratase: RKE57_21325.
Phenylpropanoate => cis-3-(Carboxy-ethyl)-3,5-cyclo-hexadiene-1,2-diol. Phenylpropanoate + Oxygen + NADH + H+ <=> cis-3-(Carboxy-ethyl)-3,5-cyclo-hexadiene-1,2-diol + NAD+ (R06782, EC 1.14.12.19). Catalysed by 3-phenylpropionate/trans-cinnamate dioxygenase ferredoxin component: RKE57_04955.
Phenylpyruvate <=> L-Phenylalanine. L-Phenylalanine + 2-Oxoglutarate <=> Phenylpyruvate + L-Glutamate (R00694, EC 2.6.1.57, 2.6.1.9). Catalysed by histidinol-phosphate aminotransferase: hisC (RKE57_09355), RKE57_13530; aromatic-amino-acid transaminase: RKE57_21250.
D-Phenylalanine => Phenylpyruvate. D-Phenylalanine + H2O + Quinone <=> Phenylpyruvate + Ammonia + Hydroquinone (R01374, EC 1.4.5.1). Catalysed by D-amino-acid dehydrogenase: RKE57_02090, RKE57_15050.
Phenylpyruvate => 2-Hydroxyphenylacetate. Phenylpyruvate + Oxygen <=> 2-Hydroxyphenylacetate + CO2 (R01372, EC 1.13.11.27). Catalysed by 4-hydroxyphenylpyruvate dioxygenase: hppD (RKE57_19405).
2-Phenylacetamide => Phenylacetic acid. 2-Phenylacetamide + H2O <=> Phenylacetic acid + Ammonia (R02540, EC 3.5.1.4). Catalysed by amidase: RKE57_03800.
L-Phenylalanine => L-Tyrosine. Tetrahydrobiopterin + L-Phenylalanine + Oxygen <=> Dihydrobiopterin + L-Tyrosine + H2O (R01795, EC 1.14.16.1). Catalysed by phenylalanine-4-hydroxylase: phhA (RKE57_00020).
Phenylethyl alcohol <=> Phenylacetaldehyde. Phenylethyl alcohol + NAD+ <=> Phenylacetaldehyde + NADH + H+ (R02611, EC 1.1.1.90). Catalysed by aryl-alcohol dehydrogenase: RKE57_18185.

Name of this pathway: Phenylalanine metabolism - Stenotrophomonas geniculata
KEGG pathway sgen00360
Class: Metabolism > Amino acid metabolism
